Protein homeostasis > ubiquitin-proteasome system > 26S proteasome > 20S core particle > assembly > PAC3-PAC4 assembly chaperone dimer
Oryza sativa Japonica Group, MapMan bin assignment (MapMan store resource 541)

Identifier: 19.2.5.1.3.2
Parent bin: Protein homeostasis > ubiquitin-proteasome system > 26S proteasome > 20S core particle > assembly
Child terms with annotated genes: Protein homeostasis > ubiquitin-proteasome system > 26S proteasome > 20S core particle > assembly > PAC3-PAC4 assembly chaperone dimer > component PAC3 (1); Protein homeostasis > ubiquitin-proteasome system > 26S proteasome > 20S core particle > assembly > PAC3-PAC4 assembly chaperone dimer > component PAC4 (1)

Protein homeostasis > ubiquitin-proteasome system > 26S proteasome > 20S core particle > assembly > PAC3-PAC4 assembly chaperone dimer > component PAC3 (1):
LOC4348550

Protein homeostasis > ubiquitin-proteasome system > 26S proteasome > 20S core particle > assembly > PAC3-PAC4 assembly chaperone dimer > component PAC4 (1):
LOC4351683
